Organism: Dioscorea dumetorum
Source: MapMan bin assignment (PLAZA 5.0)

Genes assigned to this bin (1):
- DDU739G0497

MapMan bin: Vesicle trafficking > Golgi-ER retrograde trafficking > vesicle tethering > DSL1 tethering complex > component MIP3
Identifier: 22.2.3.2.4
Parent bin: Vesicle trafficking > Golgi-ER retrograde trafficking > vesicle tethering > DSL1 tethering complex
